One subsystem of AGORA2 Gabonibacter massiliensis DSM 101039, a genome-scale metabolic model of Gabonibacter massiliensis DSM 101039, version 2.01: 39 reactions and 20 genes.
Reactions are grouped by the subsystem they have in other AGORA2 strains.

- N-Acetyl-D-glucosamine(anhydrous)N-Acetylmuramyl-tripeptide + H2O -> L-alanine-D-glutamate-meso-2,6-diaminoheptanedioate + N-Acetyl-D-glucosamine(anhydrous)N-Acetylmuramic acid in the cytoplasm. N-Acetyl-D-glucosamine(anhydrous)N-Acetylmuramyl-tripeptide amidase, encoded by BN3283_RS02140.
- N-Acetyl-D-glucosamine(anhydrous)N-Acetylmuramyl-tetrapeptide + H2O -> L-alanine-D-glutamate-meso-2,6-diaminoheptanedioate-D-alanine + N-Acetyl-D-glucosamine(anhydrous)N-Acetylmuramic acid in the cytoplasm. N-Acetyl-D-glucosamine(anhydrous)N-Acetylmuramyl-tetrapeptide amidase, encoded by BN3283_RS02140.
- 1,6-anhydrous-N-Acetylmuramyl-tripeptide + H2O -> L-alanine-D-glutamate-meso-2,6-diaminoheptanedioate + 1,6-anhydrous-N-Acetylmuramate in the cytoplasm. anhydrous-N-Acetylmuramyl-tripeptide amidase, encoded by BN3283_RS02140.
- 1,6-anhydrous-N-Acetylmuramyl-tetrapeptide + H2O -> L-alanine-D-glutamate-meso-2,6-diaminoheptanedioate-D-alanine + 1,6-anhydrous-N-Acetylmuramate in the cytoplasm. anhydrous-N-Acetylmuramyl-tetrapeptide amidase, encoded by BN3283_RS02140.
- N-Acetyl-beta-D-mannosaminyl-1,4-N-acetyl-D- glucosaminyldiphosphoundecaprenol + 45 CDPglycerol <-> 45 CMP + 45 H+ + Prenol-45n teichoic acid in the cytoplasm. CDP-glycerol polyglycerophosphate glycerophosphotransferase, encoded by BN3283_RS08680.
- Acetyl-CoA + D-Glucosamine 1-phosphate -> N-Acetyl-D-glucosamine 1-phosphate + CoA + H+ in the cytoplasm. glucosamine-1-phosphate N-acetyltransferase (EC 2.3.1.157), no gene assigned.
- ATP + Ammonium + Undecaprenyl-diphospho-N-acetylmuramoyl-(N-acetylglucosamine)-L-alanyl-D-glutamyl-L-lysyl-D-alanyl-D-alanine -> ADP + H+ + phosphate + Undecaprenyl-diphospho-N-acetylmuramoyl-(N-acetylglucosamine)-L-alanyl-D-glutaminyl-L-lysyl-D-alanyl-D-alanine in the cytoplasm. glutamine synthetase (uaaAgld) (EC 6.3.1.2), encoded by BN3283_RS08585.
- H2O + two disacharide linked murein units, pentapeptide crosslinked tetrapeptide (A2pm->D-ala) (middle of chain) <-> D-alanine + two disacharide linked murein units, tetrapeptide corsslinked tetrapeptide (A2pm->D-ala) (middle of chain) in the cytoplasm. murein D,D-carboxypeptidase (murein5px4p) (periplasm), encoded by BN3283_RS04975.
- H2O + two linked disacharide pentapeptide and tetrapeptide murein units (uncrosslinked, middle of chain) <-> D-alanine + two linked disacharide tetrapeptide murein units (uncrosslinked, middle of chain) in the cytoplasm. murein D,D-carboxypeptidase (murein5p4p) (periplasm), encoded by BN3283_RS04975.
- H2O + two disacharide linked murein units, tetrapeptide corsslinked tetrapeptide (A2pm->D-ala) (middle of chain) <-> two linked disacharide tetrapeptide murein units (uncrosslinked, middle of chain) in the cytoplasm. murein D,D-endopeptidase (murein4px4p) (periplasm), encoded by BN3283_RS04975.
- H2O + three disacharide linked murein units (tetrapeptide crosslinked tetrapeptide (A2pm->D-ala) & tetrapeptide corsslinked tetrapepti... <Preview truncated at 128 characters> <-> three disacharide linked murein units (tetrapeptide crosslinked tetrapeptide (A2pm->D-ala), one uncrosslinked tetrapaptide) (mid... <Preview truncated at 128 characters> in the cytoplasm. murein D,D-endopeptidase (murein4px4px4p) (periplasm), encoded by BN3283_RS04975.
- D-Glucosamine 1-phosphate <-> D-Glucosamine 6-phosphate in the cytoplasm. phosphoglucosamine mutase (EC 5.4.2.10), encoded by BN3283_RS03435.
- dTDP-4-dehydro-6-deoxy-alpha-D-glucose(2-) -> dTDP-4-dehydro-6-deoxy-L-mannose(2-) in the cytoplasm. DTDP-4-Dehydrorhamnose 3, 5-Epimerase (EC 5.1.3.13), encoded by BN3283_RS01785.
- GDP-L-rhamnose + NADP+ <-> GDP-4-oxo-L-rhamnose + H+ + NADPH in the cytoplasm. dTDP-6-deoxy-L-mannose:NADP+ 4-oxidoreductase, encoded by BN3283_RS01795.
- 24 CDPglycerol + Diglucosyl-1,2 dimyristoylglycerol <-> 24 CMP + 24 H+ + Myristoyllipoteichoic acid (n=24), linked, unsubstituted in the cytoplasm. myristoyl-lipoteichoic acid synthesis (n=24), linked, unsubstituted (EC 2.7.8.12), encoded by BN3283_RS08680.
- 24 CDPglycerol + Diglucosyl-1,2 dipalmitoylglycerol <-> 24 CMP + 24 H+ + Palmitoyllipoteichoic acid (n=24), linked, unsubstituted in the cytoplasm. palmitoyl-lipoteichoic acid synthesis (n=24), linked, unsubstituted (EC 2.7.8.12), encoded by BN3283_RS08680.
- 24 CDPglycerol + Diglucosyl-1,2 distearoylglycerol <-> 24 CMP + 24 H+ + Stearoyllipoteichoic acid (n=24), linked, unsubstituted in the cytoplasm. stearoyl-lipoteichoic acid synthesis (n=24), linked, unsubstituted (EC 2.7.8.12), encoded by BN3283_RS08680.
- 24 CDPglycerol + Diglucosyl-1,2 dianteisopentadecanoylglycerol <-> Anteisopentadecanoyllipoteichoic acid (n=24), linked, unsubstituted + 24 CMP + 24 H+ in the cytoplasm. anteisopentadecanoyl-lipoteichoic acid synthesis (n=24), linked, unsubstituted (EC 2.7.8.12), encoded by BN3283_RS08680.
- 24 CDPglycerol + Diglucosyl-1,2 dianteisoheptadecanoylglycerol <-> Anteisoheptadecanoyllipoteichoic acid (n=24), linked, unsubstituted + 24 CMP + 24 H+ in the cytoplasm. anteisoheptadecanoyl-lipoteichoic acid synthesis (n=24), linked, unsubstituted (EC 2.7.8.12), encoded by BN3283_RS08680.
- 24 CDPglycerol + Diglucosyl-1,2 diisotetradecanoylglycerol <-> 24 CMP + 24 H+ + Isotetradecanoyllipoteichoic acid (n=24), linked, unsubstituted in the cytoplasm. isotetradecanoyl-lipoteichoic acid synthesis (n=24), linked, unsubstituted (EC 2.7.8.12), encoded by BN3283_RS08680.
- 24 CDPglycerol + Diglucosyl-1,2 diisopentadecanoylglycerol <-> 24 CMP + 24 H+ + Isopentadecanoyllipoteichoic acid (n=24), linked, unsubstituted in the cytoplasm. isopentadecanoyl-lipoteichoic acid synthesis (n=24), linked, unsubstituted (EC 2.7.8.12), encoded by BN3283_RS08680.
- 24 CDPglycerol + Diglucosyl-1,2 diisohexadecanoylglycerol <-> 24 CMP + 24 H+ + Isohexadecanoyllipoteichoic acid (n=24), linked, unsubstituted in the cytoplasm. isohexadecanoyl-lipoteichoic acid synthesis (n=24), linked, unsubstituted (EC 2.7.8.12), encoded by BN3283_RS08680.
- 24 CDPglycerol + Diglucosyl-1,2 diisoheptadecanoylglycerol <-> 24 CMP + 24 H+ + Isoheptadecanoyllipoteichoic acid (n=24), linked, unsubstituted in the cytoplasm. isoheptadecanoyl-lipoteichoic acid synthesis (n=24), linked, unsubstituted (EC 2.7.8.12), encoded by BN3283_RS08680.
- D-Alanyl-D-alanine + ATP + UDP-N-acetylmuramoyl-L-alanyl-gamma-D-glutamyl-L-lysine <-> ADP + H+ + phosphate + UDP-N-acetylmuramoyl-L-alanyl-gamma-D-glutamyl-L-lysyl-D-alanyl-D-alanine in the cytoplasm. UDP-N-acetylmuramoyl-L-alanyl-D-glutamyl-L-lysine:alanyl-D-alanine, encoded by BN3283_RS10325 or BN3283_RS08770.
- UDP-N-acetylmuramoyl-L-alanyl-gamma-D-glutamyl-L-lysyl-D-alanyl-D-alanine + Undecaprenyl phosphate -> Undecaprenyl-diphospho-N-acetylmuramoyl-L-alanyl-gamma-D-glutamyl-L-lysyl-D-alanyl-D-alanine + UMP in the cytoplasm. phospho-N-acetylmuramoyl-pentapeptide-transferase (gamma-glutamate) (EC 2.7.8.13), encoded by BN3283_RS04910.
- Undecaprenyl-diphospho-N-acetylmuramoyl-L-alanyl-gamma-D-glutamyl-L-lysyl-D-alanyl-D-alanine + UDP-N-acetyl-alpha-D-glucosamine(2-) -> H+ + Undecaprenyl-diphospho-N-acetylmuramoyl-(N-acetylglucosamine)-L-alanyl-gamma-D-glutamyl-L-lysyl-D-alanyl-D-alanine + UDP in the cytoplasm. UDP-N-acetylglucosamine-N-acetylmuramyl-(pentapeptide)pyrophosphoryl-undecaprenol N-acetylglucosamine transferase (EC 2.4.1.227), encoded by BN3283_RS04925.
- ATP + Ammonium + Undecaprenyl-diphospho-N-acetylmuramoyl-(N-acetylglucosamine)-L-alanyl-gamma-D-glutamyl-L-lysyl-D-alanyl-D-alanine -> ADP + H+ + phosphate + Undecaprenyl-diphospho-N-acetylmuramoyl-(N-acetylglucosamine)-L-alanyl-D-isoglutaminyl-L-lysyl-D-alanyl-D-alanine in the cytoplasm. glutamine synthetase (uaaGgla) (EC 6.3.1.2), encoded by BN3283_RS08585.
- H+ + NADPH + UDP-N-acetyl-3-O-(1-carboxyvinyl)-D-glucosamine -> NADP+ + UDP-N-acetylmuramate in the cytoplasm. UDP-N-acetylenolpyruvoylglucosamine reductase (EC 1.1.1.158), encoded by BN3283_RS10010.
- L-alanine + ATP + UDP-N-acetylmuramate -> ADP + H+ + phosphate + UDP-N-acetylmuramoyl-L-alanine in the cytoplasm. UDP-N-acetylmuramoyl-L-alanine synthetase (EC 6.3.2.8), encoded by BN3283_RS04930.
- ATP + D-Glutamate + UDP-N-acetylmuramoyl-L-alanine -> ADP + H+ + phosphate + UDP-N-acetylmuramoyl-L-alanyl-D-glutamate in the cytoplasm. UDP-N-acetylmuramoyl-L-alanyl-D-glutamate synthetase (EC 6.3.2.9), encoded by BN3283_RS04915.
- meso-2,6-Diaminoheptanedioate + ATP + UDP-N-acetylmuramoyl-L-alanyl-D-glutamate -> ADP + H+ + phosphate + UDP-N-acetylmuramoyl-L-alanyl-D-gamma-glutamyl-meso-2,6-diaminopimelate in the cytoplasm. UDP-N-acetylmuramoyl-L-alanyl-D-glutamyl-meso-2,6-diaminopimelate synthetase (EC 6.3.2.13), encoded by BN3283_RS04905.
- D-Alanyl-D-alanine + ATP + UDP-N-acetylmuramoyl-L-alanyl-D-gamma-glutamyl-meso-2,6-diaminopimelate -> ADP + H+ + phosphate + UDP-N-acetylmuramoyl-L-alanyl-D-glutamyl-meso-2,6-diaminopimeloyl-D-alanyl-D-alanine in the cytoplasm. UDP-N-acetylmuramoyl-L-alanyl-D-glutamyl-meso-2,6-diaminopimeloyl-D-alanyl-D-alanine synthetase (EC 6.3.2.15), encoded by BN3283_RS10325 or BN3283_RS08770.
- Undecaprenyl phosphate + UDP-N-acetylmuramoyl-L-alanyl-D-glutamyl-meso-2,6-diaminopimeloyl-D-alanyl-D-alanine -> Undecaprenyl-diphospho-N-acetylmuramoyl-L-alanyl-D-glutamyl-meso-2,6-diaminopimeloyl-D-alanyl-D-alanine + UMP in the cytoplasm. phospho-N-acetylmuramoyl-pentapeptide-transferase (meso-2,6-diaminopimelate) (EC 2.7.8.13), encoded by BN3283_RS04910.
- UDP-N-acetyl-alpha-D-glucosamine(2-) + Undecaprenyl-diphospho-N-acetylmuramoyl-L-alanyl-D-glutamyl-meso-2,6-diaminopimeloyl-D-alanyl-D-alanine -> H+ + Undecaprenyl-diphospho-N-acetylmuramoyl-(N-acetylglucosamine)-L-ala-D-glu-meso-2,6-diaminopimeloyl-D-ala-D-ala + UDP in the cytoplasm. UDP-N-acetylglucosamine-N-acetylmuramyl-(pentapeptide)pyrophosphoryl-undecaprenol N-acetylglucosamine transferase (EC 2.4.1.227), encoded by BN3283_RS04925.
- ATP + Ammonium + Undecaprenyl-diphospho-N-acetylmuramoyl-(N-acetylglucosamine)-L-ala-D-glu-meso-2,6-diaminopimeloyl-D-ala-D-ala -> ADP + H+ + phosphate + Undecaprenyl-diphospho-N-acetylmuramoyl-(N-acetylglucosamine)-L-alanyl-D-glutaminyl-meso-2,6-diaminopimeloyl-D-alanyl-D-alanine in the cytoplasm. glutamine synthetase (uaagmda) (EC 6.3.1.2), encoded by BN3283_RS08585.
- Peptidoglycan polymer (n-1 subunits) + H+ + Undecaprenyl-diphospho-N-acetylmuramoyl-(N-acetylglucosamine)-L-ala-D-glu-meso-2,6-diaminopimeloyl-D-ala-D-ala -> Peptidoglycan polymer (n subunits) + CO2 + Undecaprenyl diphosphate in the cytoplasm. Peptidoglycan subunit synthesis, encoded by BN3283_RS05845 or BN3283_RS05090.
- H2O + Undecaprenyl diphosphate -> H+ + phosphate + Undecaprenyl phosphate in the cytoplasm. undecaprenyl-diphosphatase (EC 3.6.1.27), encoded by BN3283_RS11355.
- H2O + UDP-N-acetylmuramoyl-L-alanyl-D-gamma-glutamyl-meso-2,6-diaminopimelate-D-alanine -> D-alanine + UDP-N-acetylmuramoyl-L-alanyl-D-gamma-glutamyl-meso-2,6-diaminopimelate in the cytoplasm. UDP-N-acetylmuramoyl-L-alanyl-D-gamma-glutamyl-meso-2,6-diaminopimelate-D-alanine L,D-carboxypeptidase, encoded by BN3283_RS08830.
- 2-Octaprenyl-6-methoxy-1,4-benzoquinone + S-Adenosyl-L-methionine -> 2-Octaprenyl-3-methyl-6-methoxy-1,4-benzoquinone + S-Adenosyl-L-homocysteine + H+ in the cytoplasm. URFGTT (EC 2.1.1.-), encoded by BN3283_RS01365.

Genes: BN3283_RS02140, BN3283_RS08680, BN3283_RS08585, BN3283_RS04975, BN3283_RS04910, BN3283_RS05845, BN3283_RS05090, BN3283_RS03435, BN3283_RS01785, BN3283_RS01795, BN3283_RS04905, BN3283_RS10325, BN3283_RS08770, BN3283_RS04925, BN3283_RS04915, BN3283_RS04930, BN3283_RS10010, BN3283_RS11355, BN3283_RS08830, BN3283_RS01365

Subsystem: Cell wall biosynthesis